Galactose metabolism in Chitinophaga eiseniae

Class: Carbohydrate metabolism. Proteins placed by automatic annotation (unreviewed entries).

Member: UDP-glucose 4-epimerase (EC 5.1.3.2). Genes: SAMN04488128_102644 (A0A1T4QXX0), galE (HGH91_12555, A0A847SI95)
  UDP-alpha-D-glucose = UDP-alpha-D-galactose [RHEA:22168]
